Riboflavin metabolism - Lytechinus variegatus (green sea urchin)
KEGG pathway lvg00740
Organism: Lytechinus variegatus (green sea urchin) (Eukaryotes > Animals > other Deuterostomes > Echinoderms)
Projected from a reference pathway through KEGG orthologs, so not all of it need apply to this organism.
Class: Metabolism > Metabolism of cofactors and vitamins

## Reactions
Riboflavin => FMN. ATP + Riboflavin <=> ADP + FMN (R00549, EC 2.7.1.26). Catalysed by riboflavin kinase: rfk (121411245).
FMN => FAD. ATP + FMN <=> Diphosphate + FAD (R00161, EC 2.7.7.2). Catalysed by FAD synthetase: 121422000, 121422117.
FMN => Riboflavin. FMN + H2O <=> Riboflavin + Orthophosphate (R00548, EC 3.1.3.2). Catalysed by tartrate-resistant acid phosphatase type 5: acp5 (121407402), 121424415; low molecular weight phosphotyrosine protein phosphatase: 121416649, 121417445; lysosomal acid phosphatase: 121405662, 121405915.
FAD => FMN. FAD + H2O <=> AMP + FMN (R00160, EC 3.6.1.9). Catalysed by ectonucleotide pyrophosphatase/phosphodiesterase family member 1/3: 121431079, 121431319.
